L-proline biosynthesis in Winkia neuii BV029A5

Class: Amino-acid biosynthesis. Proteins placed by automatic annotation (unreviewed entries).

Sub-pathway: L-glutamate 5-semialdehyde from L-glutamate
Step 1 of 2: glutamate 5-kinase (EC 2.7.2.11). Genes: proB (HMPREF9240_00221, K0YVK9)
  L-glutamate + ATP = L-glutamyl 5-phosphate + ADP [RHEA:14877]
Step 2 of 2: glutamate-5-semialdehyde dehydrogenase (EC 1.2.1.41). Genes: proA (HMPREF9240_00222, K0YWN1)
  L-glutamate 5-semialdehyde + phosphate + NADP(+) = L-glutamyl 5-phosphate + NADPH + H(+) [RHEA:19541]

Sub-pathway: L-proline from L-glutamate 5-semialdehyde
Step 1 of 1: pyrroline-5-carboxylate reductase (EC 1.5.1.2). Genes: proC (HMPREF9240_00075, K0YX83)
  L-proline + NAD(+) = (S)-1-pyrroline-5-carboxylate + NADH + 2 H(+) [RHEA:14105]
  L-proline + NADP(+) = (S)-1-pyrroline-5-carboxylate + NADPH + 2 H(+) [RHEA:14109]
